Pyruvate oxidation in Labilibaculum antarcticum SPP2

Genome GCF_002356295.1 (Bacteroidota); 8 of 10 orthologous groups present.

- AcoB, Pyruvate/2-oxoglutarate/acetoin dehydrogenase complex, dehydrogenase (E1) component, beta subunit (COG0022; EC 1.2.4.1): ALGA_RS03815 (WP_231706050.1, 698 aa), ALGA_RS05270 (WP_197705714.1, 814 aa)
- AceF, Pyruvate/2-oxoglutarate dehydrogenase complex, dihydrolipoamide acyltransferase (E2) component (COG0508; EC 2.3.1.12): ALGA_RS03820 (WP_096428072.1, 434 aa), ALGA_RS05195 (WP_096428317.1, 439 aa), ALGA_RS13625 (WP_173804016.1, 414 aa)
- PorA, Pyruvate:ferredoxin oxidoreductase or related 2-oxoacid:ferredoxin oxidoreductase, alpha subunit (COG0674; EC 1.2.7.1): ALGA_RS05430 (WP_096428361.1, 614 aa), ALGA_RS06875 (WP_096428627.1, 397 aa), ALGA_RS12950 (WP_096429699.1, 1178 aa), ALGA_RS13485 (WP_096429830.1, 361 aa)
- PorB, Pyruvate:ferredoxin oxidoreductase or related 2-oxoacid:ferredoxin oxidoreductase, beta subunit (COG1013; EC 1.2.7.1): ALGA_RS05425 (WP_096428360.1, 346 aa), ALGA_RS06870 (WP_096428626.1, 302 aa), ALGA_RS12950 (WP_096429699.1, 1178 aa), ALGA_RS13490 (WP_096429832.1, 257 aa)
- PorG, Pyruvate:ferredoxin oxidoreductase or related 2-oxoacid:ferredoxin oxidoreductase, gamma subunit (COG1014; EC 1.2.7.1): ALGA_RS05430 (WP_096428361.1, 614 aa), ALGA_RS06885 (WP_096428629.1, 179 aa), ALGA_RS12950 (WP_096429699.1, 1178 aa), ALGA_RS13495 (WP_096429834.1, 183 aa), ALGA_RS22315 (WP_096433142.1, 194 aa)
- AcoA, TPP-dependent pyruvate or acetoin dehydrogenase subunit alpha (COG1071; EC 1.2.4.1): ALGA_RS03815 (WP_231706050.1, 698 aa), ALGA_RS05270 (WP_197705714.1, 814 aa)
- PorD, Pyruvate:ferredoxin oxidoreductase or related 2-oxoacid:ferredoxin oxidoreductase, delta subunit (COG1144; EC 1.2.7.1): ALGA_RS06880 (WP_096428628.1, 97 aa), ALGA_RS10055 (WP_096429189.1, 62 aa), ALGA_RS19635 (WP_096432160.1, 299 aa)
- PflD, Pyruvate-formate lyase (COG1882; EC 2.3.1.54): ALGA_RS03795 (WP_096428068.1, 787 aa)
Not found in this genome: AceE (COG2609), PDC1 (COG3961)
